Organism: Manihot esculenta
Source: MapMan bin assignment (MapMan store resource 540)

Arginine decarboxylase (2):
LOC110613776, LOC110627135

Agmatine iminohydrolase (1):
LOC110617380

N-carbamoylputrescine amidohydrolase (1):
LOC110613354

MapMan bin: Polyamine metabolism > putrescine biosynthesis > plastidial/nuclear pathway
Identifier: 8.1.1
Parent bin: Polyamine metabolism > putrescine biosynthesis
Child terms with annotated genes: Polyamine metabolism > putrescine biosynthesis > plastidial/nuclear pathway > arginine decarboxylase (2); Polyamine metabolism > putrescine biosynthesis > plastidial/nuclear pathway > agmatine iminohydrolase (1); Polyamine metabolism > putrescine biosynthesis > plastidial/nuclear pathway > N-carbamoylputrescine amidohydrolase (1)
